Organism: Streptomyces agglomeratus. Proteins placed by automatic annotation (unreviewed entries).

Member: aldose 1-epimerase (EC 5.1.3.3). Genes: AS594_30300 (A0A1E5PF81)
  alpha-D-glucose = beta-D-glucose [RHEA:10264]
Other members. Genes: AS594_23565 (A0A1E5PBV7)

Pathway: hexose metabolism (carbohydrate metabolism) in Streptomyces agglomeratus.
